Organism: Brachypodium distachyon
Source: MapMan bin assignment (PLAZA 5.0)

Genes assigned to this bin (7):
- LOC100845759 (glyoxylate/hydroxypyruvate reductase HPR3)
- LOC106866341 (glyoxylate/hydroxypyruvate reductase HPR3-like)
- LOC100831724 (hydroxyphenylpyruvate reductase)
- LOC100833233 (glyoxylate/hydroxypyruvate reductase HPR3)
- LOC100833542 (glyoxylate/hydroxypyruvate reductase HPR3)
- LOC100833965 (glyoxylate/hydroxypyruvate reductase HPR3)
- LOC100834161 (glyoxylate/hydroxypyruvate reductase HPR3)

MapMan bin: Photosynthesis > photorespiration > hydroxypyruvate reductase activities > non-peroxisomal hydroxypyruvate reductase (HPR)
Identifier: 1.3.6.2
Parent bin: Photosynthesis > photorespiration > hydroxypyruvate reductase activities
